Organism: Monopterus albus. Proteins placed by automatic annotation (unreviewed entries).

Sub-pathway: AMP from IMP
Step 1 of 2: adenylosuccinate synthase (EC 6.3.4.4). Genes: ENSMALG00000000667.1 (A0A3Q3IBB7), ENSMALG00000006461.1 (A0A3Q3IVG1), ENSMALG00000015065.1 (A0A3Q3JNX6)
  IMP + L-aspartate + GTP = N(6)-(1,2-dicarboxyethyl)-AMP + GDP + phosphate + 2 H(+) [RHEA:15753]
Step 2 of 2: adenylosuccinate lyase (EC 4.3.2.2). Genes: ENSMALG00000008132.1 (A0A3Q3QFB1)
  (2S)-2-[5-amino-1-(5-phospho-beta-D-ribosyl)imidazole-4-carboxamido]succinate = 5-amino-1-(5-phospho-beta-D-ribosyl)imidazole-4-carboxamide + fumarate [RHEA:23920]
  N(6)-(1,2-dicarboxyethyl)-AMP = fumarate + AMP [RHEA:16853]

Pathway: AMP biosynthesis via de novo pathway (purine metabolism) in Monopterus albus.
